L-threonine biosynthesis in Corynebacterium auriscanis

Class: Amino-acid biosynthesis. Proteins placed by automatic annotation (unreviewed entries).

Sub-pathway: L-threonine from L-aspartate
Step 3 of 5: homoserine dehydrogenase (EC 1.1.1.3). Genes: MA47_05440 (A0A0A2DHT0)
  L-homoserine + NAD(+) = L-aspartate 4-semialdehyde + NADH + H(+) [RHEA:15757]
  L-homoserine + NADP(+) = L-aspartate 4-semialdehyde + NADPH + H(+) [RHEA:15761]
Step 4 of 5: homoserine kinase (EC 2.7.1.39). Genes: thrB (MA47_05435, A0A0A2DLU1)
  L-homoserine + ATP = O-phospho-L-homoserine + ADP + H(+) [RHEA:13985]
Step 5 of 5: threonine synthase (EC 4.2.3.1). Genes: MA47_02840 (A0A0A2DMW2)
  O-phospho-L-homoserine + H2O = L-threonine + phosphate [RHEA:10840]
